Glycine, serine and threonine metabolism in unclassified Flavonifractor (metagenomic species pangenome msp_1519)
Subsystem of Gut microbiome atlas model msp_1519, a genome-scale metabolic model of unclassified Flavonifractor (metagenomic species pangenome msp_1519). It holds 18 reactions.
The model file names no subsystems; reactions are grouped by the subsystem or pathway that their identifiers have in BiGG, VMH, KEGG or MetaCyc, so a group may be only a fragment of its pathway.

reaction | equation | compartment | EC | gene rule | PMID
L-serine ammonia-lyase | L-Serine -> NH3 + Pyruvate | cytosol | 4.2.1.13, 4.3.1.15, 4.3.1.17, 4.3.1.19 | - | -
Succinyl-CoA:glycine C-succinyl-transferase(decarboxylating) | CoA + L-2-Amino-acetoacetate -> Acetyl-CoA + Glycine | cytosol | 2.3.1.29, 2.3.1.37 | - | -
L-Threonine acetaldehyde-lyase | Glycine + Acetaldehyde -> L-Threonine | cytosol | 4.1.2.5 | - | -
L-threonine ammonia-lyase | L-Threonine -> NH3 + 2-Oxobutyrate | cytosol | 4.3.1.19 | - | -
glycine:lipoylprotein oxidoreductase (decarboxylating and | Glycine + H+ + Lipoylprotein -> CO2 + S-Aminomethyldihydrolipoylprotein | cytosol | 1.4.4.2 | - | -
S-aminomethyldihydrolipoylprotein:(6S)-tetrahydrofolate | Tetrahydrofolate + S-Aminomethyldihydrolipoylprotein <-> NH3 + 5-10-Methylenetetrahydrofolate + Dihydrolipolprotein | cytosol | 2.1.2.10 | - | -
dihydrolipoylprotein:NAD+ oxidoreductase | NAD + Dihydrolipolprotein <-> NADH + H+ + Lipoylprotein | cytosol | 1.8.1.4 | - | -
ATP:L-aspartate 4-phosphotransferase | ATP + L-Aspartate + H+ <-> ADP + 4-Phospho-L-aspartate | cytosol | 2.7.2.4 | - | -
L-Aspartate-4-semialdehyde:NADP+ oxidoreductase (phosphorylating) | NADP + Phosphate + L-Aspartate4-semialdehyde <-> NADPH + 4-Phospho-L-aspartate | cytosol | 1.2.1.11 | - | -
Sarcosine:oxygen oxidoreductase (demethylating) | H2O + O2 + Sarcosine -> H2O2 + Glycine + Formaldehyde | cytosol | 1.5.3.1 | - | -
L-Threonine:NAD+ oxidoreductase | NADH + H+ + L-2-Amino-acetoacetate -> NAD + L-Threonine | cytosol | 1.1.1.103 | - | -
O-Phospho-L-homoserine phospho-lyase (adding water) | H2O + O-Phospho-L-homoserine -> Phosphate + H+ + L-Threonine | cytosol | 4.2.3.1, 4.2.99.2 | - | -
L-Serine hydro-lyase (adding indoleglycerol-phosphate) | L-Serine + Indoleglycerol phosphate -> H2O + L-Tryptophan + Glyceraldehyde3-phosphate | cytosol | 4.2.1.20 | - | -
3-Phosphoserine:2-oxoglutarate aminotransferase | 2-Oxoglutarate + phosphoserine <-> L-Glutamate + 3-Phosphonooxypyruvate | cytosol | 2.6.1.52 | - | -
3-Phospho-D-glycerate:NAD+ 2-oxidoreductase | NADH + H+ + 3-Phosphonooxypyruvate -> NAD + 3-Phosphoglycerate | cytosol | 1.1.1.95 | - | -
L-Allothreonine acetaldehyde-lyase | L-Allothreonine -> Glycine + Acetaldehyde | cytosol | 4.1.2.5 | - | -
choline dehydrogenase | NADH + H+ + Betaine aldehyde -> NAD + Choline | cytosol | 1.1.1.1 | - | -
rxn12191 | NADPH + H+ + Betaine aldehyde -> NADP + Choline | cytosol | 1.1.1.1 | - | -